pseudouridine degradation

Organism: Chlamydomonas reinhardtii
Source: ChlamyCyc 9.0 (computationally predicted pathway/genome database)

Reaction steps:
1. pseudouridine + ATP => H+ + pseudouridine 5'-phosphate + ADP (EC 2.7.1.83; PSEUDOURIDINE-KINASE-RXN)
   enzyme: pseudouridine kinase, encoded by Cre17.g701100; evidence: computational
2. H2O + pseudouridine 5'-phosphate <=> D-ribofuranose 5-phosphate + uracil (EC 4.2.1.70; RXN0-5398)
   enzyme: pseudouridine-5'-phosphate glycosidase, encoded by Cre02.g144000, Cre02.g086050, Cre03.g152950; evidence: computational

Genes (4): Cre17.g701100, Cre02.g144000, Cre02.g086050, Cre03.g152950

Identifier: PWY-6019
Pathway class: Purine Nucleotide Degradation
Evidence: computational

Summary:
Supporting evidence for this pathway in Chlamydomonas reinhardtii: This pathway is on the list of Accept-If-Predicted Pathways (AIPP) generated for the COMET project, which includes pathways that are present widely throughout the plant kingdom. The AIPP list contains pathways that are automatically accepted if they are predicted for any plant species database. However, AIPP pathways are not automatically imported into databases if they are not predicted by the Pathologic program.

Summary from MetaCyc:

A bewildering number of post-transcriptional modifications are introduced into cellular RNAs by different enzymes [PMID 12581659]. The most abundant post-transcriptional nucleobase modification in cellular RNAs is the isomerization of uridine to pseudouridine, which is carried out by the enzyme pseudouridine synthase in a reaction that does not require any cofactors. In pseudouridine uracil is bound to the to ribose through C5 rather than through N1 as is the case for uridine. The synthase severs the normal glycosidic C–N bond of uridine, flips the uracil moiety along its N3–C6 axis, and forms a glycosidic C-C bond with C5. Pseudouridine is one of few molecules that have a glycosidic C-C bond.

Pseudouridine synthases belong to four different families, which are represented in Escherichia coli by the EG10454, EG11177, EG12609 and EG12044. The only sequence element that is absolutely conserved among the four families of enzymes is a catalytic aspartic acid [PMID 9425056, 11720289, 10428788].

Pseudouridylation is found in organisms from all kingdoms. Mammalian rRNA contains about 100 pseudouridines per ribosome, and tRNAs contain an average of 3 - 4 pseudouridines. While many eukaryotes possess the ability to degrade pseudouridine, mammals appear to have lost this ability, and pseudouridine is excreted in their urine.

Pseudouridine has been shown to serve as a source of uracil for a strain of Escherichia coli that is deficient in pyrimidine synthesis [PMID 4882030]. It was shown that pseudouridine was first phosphorylated by a kinase to pseudouridine 5'-phosphate [PMID 4334133], followed by hydrolysis to D-ribose 5-phosphate and uracil [PMID 4912525]. The genes encoding these two enzymes have been discovered in Escherichia coli, a uropathogenic strain [PMID 18591240]. The genes were cloned, and the enzymes were purified and characterized, conforming the proposed function.

Similar genes were found in the genomes of many bacteria and almost all eukaryotes [PMID 18591240].
